LPS lipid A biosynthesis in Salipaludibacillus aurantiacus

Class: Bacterial outer membrane biogenesis. Proteins placed by automatic annotation (unreviewed entries).

Member: UDP-N-acetylglucosamine diphosphorylase (EC 2.7.7.23); glucosamine-1-phosphate N-acetyltransferase (EC 2.3.1.157). Genes: glmU (SAMN05518684_12425, A0A1H9X3Q1)
  N-acetyl-alpha-D-glucosamine 1-phosphate + UTP + H(+) = UDP-N-acetyl-alpha-D-glucosamine + diphosphate [RHEA:13509]
  alpha-D-glucosamine 1-phosphate + acetyl-CoA = N-acetyl-alpha-D-glucosamine 1-phosphate + CoA + H(+) [RHEA:13725]
